Galactose metabolism in unclassified Clostridiales 2 (metagenomic species pangenome msp_1069)
Subsystem of Gut microbiome atlas model msp_1069, a genome-scale metabolic model of unclassified Clostridiales 2 (metagenomic species pangenome msp_1069). It holds 4 reactions.
The model file names no subsystems; reactions are grouped by the subsystem or pathway that their identifiers have in BiGG, VMH, KEGG or MetaCyc, so a group may be only a fragment of its pathway.

1. UDPglucose 4-epimerase (rxn00214), EC 5.1.3.2
   UDP-glucose <-> UDP-galactose  (cytosol)

2. UDP-D-galactopyranose furanomutase (rxn00358), EC 5.4.99.9
   UDP-galactose <-> UDP-D-galacto-1,4-furanose  (cytosol)

3. ATP:D-galactose 1-phosphotransferase (rxn00808), EC 2.7.1.6
   ATP + Galactose -> ADP + D-Galactose 1-phosphate  (cytosol)

4. ATP:D-tagatose-6-phosphate 1-phosphotransferase (rxn02314), EC 2.7.1.11, 2.7.1.144, 2.7.1.145, 2.7.1.56
   ATP + D-Tagatose 6-phosphate -> ADP + D-Tagatose 1,6-biphosphate  (cytosol)